A KEGG organism pathway
Organism: Sphingomonas nostoxanthinifaciens (Prokaryotes > Bacteria > Alphaproteobacteria > Sphingomonas)
Projected from a reference pathway through KEGG orthologs, so not all of it need apply to this organism.
Only part of this genome's gene assignments is listed here.

[Genes]
* dnaK (K8P63_11365): molecular chaperone DnaK [K04043]
* groL (K8P63_17610): chaperonin GroEL [K04077; EC 5.6.1.7]
* htpG (K8P63_03165): molecular chaperone HtpG [K04079]

Name of this pathway: Integrated stress response (ISR) signaling pathway - Sphingomonas nostoxanthinifaciens
KEGG pathway snos04156
Class: Cellular Processes > Cell growth and death
